L-homocysteine biosynthesis in Pseudomonas lini

Class: Amino-acid biosynthesis. Proteins placed by automatic annotation (unreviewed entries).

Sub-pathway: L-homocysteine from S-adenosyl-L-homocysteine
Step 1 of 1: adenosylhomocysteinase (EC 3.13.2.1). Genes: ahcY (SAMN04490191_1507, A0A0J6HBI7)
  S-adenosyl-L-homocysteine + H2O = L-homocysteine + adenosine [RHEA:21708]
